Benzoate degradation in unclassified ML615J-28 Tenericutes (metagenomic species pangenome msp_1999)
Subsystem of Gut microbiome atlas model msp_1999, a genome-scale metabolic model of unclassified ML615J-28 Tenericutes (metagenomic species pangenome msp_1999). It holds 5 reactions.
The model file names no subsystems; reactions are grouped by the subsystem or pathway that their identifiers have in BiGG, VMH, KEGG or MetaCyc, so a group may be only a fragment of its pathway.

- NADPH + O2 + 2 H+ + 4-Hydroxybenzoate → H2O + NADP + CO2 + Quinol in the cytosol. 4-hydroxybenzoate,NADPH:oxygen oxidoreductase (1-hydroxylating, (EC 1.14.13.64), no gene assigned.
- NADPH + H+ + Acetoacetyl-CoA → NADP + (S)-3-Hydroxybutyryl-CoA in the cytosol. (S)-3-Hydroxybutanoyl-CoA:NADP+ oxidoreductase (EC 1.1.1.157), no gene assigned.
- H+ + Glutaconyl-1-CoA → CO2 + Crotonyl-CoA in the cytosol. Glutaconyl-1-CoA carboxy-lyase (EC 4.1.1.70), no gene assigned.
- H+ + 4-Carboxymuconolactone ⇌ CO2 + 3-oxoadipate-enol-lactone in the cytosol. 4-Carboxymuconolactone carboxy-lyase (EC 4.1.1.44), no gene assigned.
- 4-Carboxy-4-hydroxy-2-oxoadipate ⇌ H2O + 4-Oxalomesaconate in the cytosol. 2-Hydroxy-4-oxobutane-1,2,4-tricarboxylate 2,3-hydro-lyase (EC 4.2.1.83), no gene assigned.